Organism: Solanum lycopersicum
Source: LycoCyc Gramene table (computationally predicted pathway/genome database)

Steps:
1. L-cysteine + hydrogen cyanide => hydrogen sulfide + 3-cyano-L-alanine + H+ (EC 4.4.1.9)
   enzyme: cysteine synthase, encoded by SGN-U570112, SGN-U589128, SGN-U589127, SGN-U570111, SGN-U589129

Genes (5): SGN-U570112, SGN-U589128, SGN-U589127, SGN-U570111, SGN-U589129

The pathway described above is: cyanide degradation

Identifier: P401-PWY
Pathway class: Degradation/Utilization/Assimilation - Other
Linked pathways: 3-cyano-L-alanine -> cyanide detoxification I; hydrogen cyanide -> ethylene biosynthesis from methionine
Evidence in the reference record: experimental
References: PMID 10889265, 16593463, 5784950

Summary (from the reference record of this pathway):
General background: Cyanide is a byproduct of the biosynthesis of the plant hormone ethylene. The oxidation of the immediate precursor of ethylene, i.e. 1-aminocyclopropane-1-carboxylic acid produces cyanide which is converted to β-cyanoalanine [PMID 16593463] which is channeled towards asparagine biosynthesis (see cyanide detoxification I). β-cyanoalanine has also been found to be an effective defense molecule against a variety of predators [PMID 5784950]. About the pathway: Because of the catalytic activity of β-cyanoalanine synthase cyanide does not accumulate in plants but is metabolized and directed towards the formation of L-asparagine. The enzyme catalyzing the formation of the non-protein amino acid beta-cyanoalanine from cysteine and cyanide, i.e. β-cyanoalanine synthase has been partially purified and characterized in spinach and <Arabidopsis thaliana [PMID 10889265].
